Protoporphyrin-IX biosynthesis in Paenibacillus rhizosphaerae

Class: Porphyrin-containing compound metabolism. Proteins placed by automatic annotation (unreviewed entries).

Sub-pathway: 5-aminolevulinate from L-glutamyl-tRNA(Glu)
Step 1 of 2: glutamyl-tRNA reductase (EC 1.2.1.70). Genes: hemA (BK138_27795, A0A1R1EF16)
  (S)-4-amino-5-oxopentanoate + tRNA(Glu) + NADP(+) = L-glutamyl-tRNA(Glu) + NADPH + H(+) [RHEA:12344]
Step 2 of 2: glutamate-1-semialdehyde 2,1-aminomutase (EC 5.4.3.8). Genes: hemL (BK138_30890, A0A1R1EAC5), hemL (BK138_27825, A0A1R1EF92)
  (S)-4-amino-5-oxopentanoate = 5-aminolevulinate [RHEA:14265]

Sub-pathway: coproporphyrinogen-III from 5-aminolevulinate
Step 1 of 4: porphobilinogen synthase (EC 4.2.1.24). Genes: BK138_27820 (A0A1R1EF85)
  2 5-aminolevulinate = porphobilinogen + 2 H2O + H(+) [RHEA:24064]
Step 4 of 4: uroporphyrinogen decarboxylase (EC 4.1.1.37). Genes: hemE (BK138_14280, A0A1R1ERB5)
  uroporphyrinogen III + 4 H(+) = coproporphyrinogen III + 4 CO2 [RHEA:19865]
